Iron-sulfur cluster biosynthesis in Paraburkholderia antibiotica

Class: Cofactor biosynthesis. Proteins placed by automatic annotation (unreviewed entries).

Member: cysteine desulfurase (EC 2.8.1.7). Genes: iscS (HHL14_03150, A0A7X9ZWR1)
  (sulfur carrier)-H + L-cysteine = (sulfur carrier)-SH + L-alanine [RHEA:43892]
